superpathway of acetyl-CoA biosynthesis

Organism: Eutrema salsugineum
Source: EsalsugineumCyc enzyme list, placed on PMN pathways by enzyme name (computationally predicted pathway/genome database)

Reactions in order:
[acetyl-CoA biosynthesis III (from citrate)]
1. citrate + coenzyme A + ATP => oxaloacetate + acetyl-CoA + phosphate + ADP (EC 2.3.3.8; ATP-CITRATE-PRO-S--LYASE-RXN)
   enzyme: ATP-citrate synthase, encoded by THHALV10008114M.G, THHALV10007711M.G, THHALV10020323M.G, THHALV10003846M.G, THHALV10023479M.G
[pyruvate decarboxylation to acetyl CoA]
2. coenzyme A + a [pyruvate dehydrogenase E2 protein] N6-S-acetyldihydrolipoyl-L-lysine => acetyl-CoA + a [pyruvate dehydrogenase E2 protein] N6-dihydrolipoyl-L-lysine (EC 2.3.1.12; RXN0-1133)
   enzyme: lipoate acetyltransferase, encoded by THHALV10010192M.G, THHALV10015368M.G, THHALV10020481M.G, THHALV10007561M.G, THHALV10004077M.G, THHALV10011375M.G
   follows step 4
3. a [pyruvate dehydrogenase E2 protein] N6-dihydrolipoyl-L-lysine + NAD+ => a [pyruvate dehydrogenase E2 protein] N6-lipoyl-L-lysine + NADH + H+ (EC 1.8.1.4; RXN0-1132)
   enzyme: dihydrolipoamide dehydrogenase, encoded by THHALV10020389M.G, THHALV10024608M.G, THHALV10020551M.G, THHALV10011408M.G
4. pyruvate + a [pyruvate dehydrogenase E2 protein] N6-lipoyl-L-lysine + H+ => a [pyruvate dehydrogenase E2 protein] N6-S-acetyldihydrolipoyl-L-lysine + CO2 (EC 1.2.4.1; RXN0-1134)
   enzyme: pyruvate:[dihydrolipoyllysine-residue acetyltransferase]-lipoyllysine 2-oxidoreductase, encoded by THHALV10007695M.G, THHALV10013888M.G, THHALV10007796M.G, THHALV10016731M.G, THHALV10018680M.G, THHALV10023514M.G, THHALV10007846M.G

Genes (22): THHALV10008114M.G, THHALV10007711M.G, THHALV10020323M.G, THHALV10003846M.G, THHALV10023479M.G, THHALV10010192M.G, THHALV10015368M.G, THHALV10020481M.G, THHALV10007561M.G, THHALV10004077M.G, THHALV10011375M.G, THHALV10020389M.G, THHALV10024608M.G, THHALV10020551M.G, THHALV10011408M.G, THHALV10007695M.G, THHALV10013888M.G, THHALV10007796M.G, THHALV10016731M.G, THHALV10018680M.G, THHALV10023514M.G, THHALV10007846M.G

Identifier: PWY-5173
Pathway class: Acetyl-CoA Biosynthesis
Sub-pathways: acetyl-CoA biosynthesis III (from citrate); pyruvate decarboxylation to acetyl CoA
Linked pathways: pyruvate -> Calvin-Benson-Bassham cycle -> glycolysis IV (plant cytosol)
Evidence in the reference record: curator inference

Summary (from the reference record of this pathway):
Acetyl-CoA is a central metabolite that plays important roles in many aspects of metabolism. In plant cells, there are at least four distinct acetyl-CoA pools in different subcellular compartments, the cytosol, the mitochondrion, the plastid, and the microbody. Each pool is used in the biosynthesis of distinct metabolites in the corresponding subcellular location. The cytosolic acetyl-CoAs are substrates for the synthesis of many secondary metabolites including flavonoids and terpenoids, and very long chain fatty acids which are themselves substrates for storage lipids and cuticle waxes. The mitochondrial acetyl-CoAs feed into the TCA cycle for the generation of energy and reducing power. The plastid acetyl-CoAs serve as precursors of de novo fatty acid biosynthesis. In the glyoxysome, acetyl-CoAs generated from the breakdown of storage lipids are converted to carbohydrates via the glyoxylate cycle and gluconeogenesis. Research advances in the recent years have addressed questions concerning where the individual acetyl-CoA pools are made from, especially for the mitochondrial, plastid and cytosolic pools. In the mitochondrion and plastid, acetyl-CoA is derived from pyruvate by pyruvate dehydrogenase complex composed of three enzyme activities, pyruvate dehydrogenase, dihydrolipoyl acetyltransferase, and dihydrolipoyl dehydrogenase. Pyruvate is generated from glycolysis in the cytosol which then enters the mitochondrion. In the plastid, pyruvate is generated from the Calvin cycle. Plants have two forms of pyruvate dehydrogenase complex, one in the plastid and the other in the mitochondrion. The two complexes differ in many aspects of enzyme characteristics and regulations. In the cytosol, acetyl-CoA is generated from citrate, which itself is derived from the TCA cycle and exported out of the mitochondrion. The conversion of citrate to acetyl-CoA is catalyzed by citrate-ATP lyase. This enzyme activity has only been detected in plants and vertebrates.
